Proqueforti (Penicillium-GEMs), a genome-scale metabolic model of Penicillium roqueforti: subsystems with one or two reactions (part 1 of 4)
The model file names no subsystems; reactions are grouped by the subsystem or pathway that their identifiers have in BiGG, VMH, KEGG or MetaCyc, so a group may be only a fragment of its pathway.

methyl phomopsenoate biosynthesis
- geranylgeranyl diphosphate => phomopsene + diphosphate in the CCO-CYTOSOL. no name ENZRXN-24210, encoded by unknown gene.
- phomopsene => methyl phomopsenoate in the CCO-CYTOSOL. no name RXN-17086, encoded by unknown gene.

inositol diphosphates biosynthesis
- 1D-myo-inositol 1-diphosphate 2,3,4,5,6-pentakisphosphate + ATP => ADP + 1D-myo-inositol 1,5-bis(diphosphate) 2,3,4,6-tetrakisphosphate in the CCO-CYTOSOL. no name ENZRXN-17169, encoded by LCP9604111_6076.

(+)-camphor degradation
- [(1R)-2,2,3-trimethyl-5-oxocyclopent-3-enyl]acetyl-CoA + H+ + NADPH + oxygen => [(2R)-3,3,4-trimethyl-6-oxo-3,6-dihydro-1H-pyran-2-yl]acetyl-CoA + NADP+ + H2O in the CCO-CYTOSOL. no name ENZRXN-3190, encoded by LCP9604111_7998.

galactitol degradation
- ATP + D-tagatofuranose 6-phosphate => D-tagatofuranose 1,6-bisphosphate + ADP + H+ in the CCO-CYTOSOL. no name ENZRXN-22212, encoded by PROQFM164_S03g001011.
- D-tagatofuranose 1,6-bisphosphate => D-glyceraldehyde 3-phosphate + glycerone phosphate in the CCO-CYTOSOL. no name TAGAALDOL1-ENZRXN, encoded by LCP9604111_2365.

NADPH repair (prokaryotes)
- (R)-NADPHX => (S)-NADPHX in the CCO-CYTOSOL. no name ENZRXN-20099, encoded by PROQFM164_S04g000946.

Lysine degradation
- H2O + (S)-2-amino-6-oxohexanoate + NAD+ <=> NADH + 2 H+ + L-2-aminoadipate in the CCO-CYTOSOL. no name ALLYSINE-DEHYDROG-RXN, no gene assigned.

FR-900098 and FR-33289 antibiotics biosynthesis
- FR-900098 + oxygen + 2-oxoglutarate => succinate + FR-33289 + CO2 in the CCO-CYTOSOL. no name ENZRXN-22378, encoded by PROQFM164_S01g002563 or LCP9604111_9170.

nicotine biosynthesis
- glycerone phosphate + 2-iminosuccinate => phosphate + quinolinate + 2 H2O in the CCO-CYTOSOL. no name ENZRXN-13365, no gene assigned.

homoglutathione biosynthesis
- beta-alanine + gamma-L-glutamyl-L-cysteine + ATP => phosphate + homoglutathione + H+ + ADP in the CCO-CYTOSOL. no name ENZRXN-19393, encoded by LCP9604111_5550.

2-nitrobenzoate degradation I
- aminocarboxymuconate semialdehyde + H+ => CO2 + (2Z,4E)-2-amino-6-oxohexa-2,4-dienoate in the CCO-CYTOSOL. no name ENZRXN-16791, encoded by PROQFM164_S02g000812.

aspartate superpathway
- ATP + nicotinate adenine dinucleotide + ammonium => NAD+ + H+ + AMP + diphosphate in the CCO-CYTOSOL. no name NAD-SYNTH-NH3-ENZRXN, no gene assigned.

glycine betaine biosynthesis I (Gram-negative bacteria)
- NAD+ + betaine aldehyde + H2O => glycine betaine + NADH + 2 H+ in the CCO-CYTOSOL. no name ENZRXN-22776, encoded by PROQFM164_S05g000028.

L-ascorbate biosynthesis V
- aldehydo-D-galacturonate + H+ + NADPH => NADP+ + aldehydo-L-galactonate in the CCO-CYTOSOL. no name ENZRXN-17739, encoded by LCP9604111_2702.

gamma-butyrobetaine degradation
- 2-oxoglutarate + gamma-butyrobetaine + oxygen => succinate + L-carnitine + CO2 in the CCO-CYTOSOL. no name ENZRXN-15747, encoded by PROQFM164_S02g003420.

1,4-dichlorobenzene degradation
- NADH + 2-chloromaleylacetate => 2-maleylacetate + NAD+ + chloride in the CCO-CYTOSOL. no name ENZRXN-15712, encoded by PROQFM164_S03g000201.
- 2-maleylacetate + H+ + NAD(P)H => 3-oxoadipate + NAD(P)+ in the CCO-CYTOSOL. no name ENZRXN-16116, encoded by PROQFM164_S03g000201.

tetracenomycin C biosynthesis
- S-adenosyl-L-methionine + tetracenomycin E => S-adenosyl-L-homocysteine + tetracenomycin A2 in the CCO-CYTOSOL. tcmP, encoded by PROQFM164_S01g002425.

tetracycline resistance
- oxygen + NADPH + H+ + tetracycline => H2O + 11a-hydroxytetracycline + NADP+ in the CCO-CYTOSOL. no name ENZRXN-25017, encoded by LCP9604111_4695.

heterolactic fermentation
- D-gluconate 6-phosphate + NAD(P)+ => D-ribulose 5-phosphate + CO2 + NAD(P)H in the CCO-CYTOSOL. phosphogluconate dehydrogenase [NAD(P)+-dependent, decarboxylating], encoded by PROQFM164_S03g001317.
- D-xylulose 5-phosphate + phosphate => H2O + acetyl phosphate + D-glyceraldehyde 3-phosphate in the CCO-CYTOSOL. no name ENZRXN-13924, encoded by LCP9604111_1543.

deoxynivalenol biosynthesis
- H2O + 3,15-acetyldeoxynivalenol => H+ + 15-acetyldeoxynivalenol + acetate in the CCO-CYTOSOL. 3,15-acetyldeoxynivalenol 3-esterase, encoded by PROQFM164_S03g001313.
- calonectrin + 2 oxygen + 2 NADPH + 2 H+ => 7,8-dihydroxycalonectrin + 2 H2O + 2 NADP+ in the CCO-CYTOSOL. calonectin 7,8-hydroxylase, encoded by LCP9604111_1085.

lipoate biosynthesis and incorporation I
- an octanoyl-[acp] + a [lipoyl-carrier protein]-L-lysine => a holo-[acyl-carrier protein] + H+ + a [lipoyl-carrier protein] N6-octanoyl-L-lysine in the CCO-CYTOSOL. no name ENZRXN3O-10771, encoded by LCP9604111_183.

L-arginine degradation VIII (arginine oxidase pathway)
- 4-guanidinobutanoate + H2O => urea + 4-aminobutanoate in the CCO-CYTOSOL. no name ENZRXN-22919, encoded by PROQFM164_S05g000146.

glycine biosynthesis III
- glyoxylate + L-alanine <=> glycine + pyruvate in the CCO-CYTOSOL. no name ENZRXN66-719, encoded by LCP9604111_4705.

4-hydroxyacetophenone degradation
- NADPH + oxygen + 4-hydroxyacetophenone => 4-hydroxyphenylacetate + H2O + NADP+ in the CCO-CYTOSOL. no name ENZRXN-20080, encoded by LCP9604111_1531.

superpathway of pyrimidine ribonucleosides salvage
- CMP + ATP => CDP + ADP in the CCO-CYTOSOL. no name ENZRXN3O-11532, encoded by ura6.
- ATP + CDP => ADP + CTP in the CCO-CYTOSOL. no name CDPKIN-ENZRXN, encoded by PROQFM164_S01g003479.

Retinol metabolism
- NADP+ + 11-cis-retinol <=> H+ + NADPH + 11-cis-retinal in the CCO-CYTOSOL. no name ENZRXN-20376, encoded by LCP9604111_4429 or PROQFM164_S01g001473 or LCP9604111_1080 or LCP9604111_6746.

spermidine biosynthesis I
- putrescine + S-adenosyl 3-(methylthio)propylamine => spermidine + H+ + S-methyl-5'-thioadenosine in the CCO-CYTOSOL. no name ENZRXN-11900, encoded by LCP9604111_1995.

sporopollenin precursors biosynthesis
- 7-hydroxylaurate + ATP + CoA => AMP + diphosphate + 7-hydroxylauroyl-CoA in the CCO-CYTOSOL. butanoate:CoA ligase (AMP-forming), encoded by faa4.
- H2O + lauroyl-CoA => H+ + laurate + CoA in the CCO-CYTOSOL. no name ENZRXN-15171, encoded by PROQFM164_S08g000124.

dimethyl sulfide degradation I
- H+ + oxygen + NADH + dimethyl sulfide => methanethiol + H2O + formaldehyde + NAD+ in the CCO-CYTOSOL. no name ENZRXN-15412, encoded by LCP9604111_4618 or PROQFM164_S01g002177 or LCP9604111_2465 or LCP9604111_5929.

L-threonine degradation V
- L-threonine => ammonium + 2-oxobutanoate in the CCO-CYTOSOL. no name ENZRXN66-19833, encoded by PROQFM164_S01g002070 or LCP9604111_1734 or LCP9604111_6352.

geraniol biosynthesis (cytosol)
- geranyl diphosphate + H2O <=> H+ + phosphate + geranyl monophosphate in the CCO-CYTOSOL. no name ENZRXN-24216, encoded by PROQFM164_S04g000385.

beta-alanine biosynthesis I
- H2O + oxygen + propane-1,3-diamine => 3-aminopropanal + ammonium + hydrogen peroxide in the CCO-CYTOSOL. no name ENZRXN-9642, encoded by LCP9604111_8020 or LCP9604111_1719 or LCP9604111_730 or PROQFM164_S05g000650 or LCP9604111_9078.
- 3-aminopropanal + H2O + NAD+ => beta-alanine + NADH + 2 H+ in the CCO-CYTOSOL. no name ENZRXN-14585, encoded by LCP9604111_1493 or PROQFM164_S02g001683 or LCP9604111_1282 or PROQFM164_S03g000469 or PROQFM164_S03g000997 or LCP9604111_3889.

cis-zeatin biosynthesis
- dimethylallyl diphosphate + an adenosine37 in tRNA => diphosphate + N6-dimethylallyladenosine37 in tRNA in the CCO-CYTOSOL. no name ENZRXN-6243, encoded by PROQFM164_S06g000581.

4-oxopentanoate degradation
- acetyl-CoA + propanoyl-CoA <=> beta-ketovaleryl-CoA + CoA in the CCO-CYTOSOL. no name ENZRXN-19446, encoded by PROQFM164_S01g002338 or PROQFM164_S02g001840.

saframycin A biosynthesis
- 3O,4-dimethyl,5-hydroxy L-tyrosyl-[SfmC peptidyl-carrier-protein] + 2 NADPH + an acyl-L-alanyl-glycyl-[SfmB peptidyl-carrier-protein] => 2 NADP+ + presaframycin + H2O + a holo-[SfmB peptidyl-carrier-protein] + a holo-[SfmC peptidyl-carrier-protein] in the CCO-CYTOSOL. no name ENZRXN-23893, encoded by PROQFM164_S02g003270 or LCP9604111_2692.
- 4O,5-dimethyl,3-hydroxy L-tyrosine + a holo-[SfmC peptidyl-carrier-protein] + ATP => 3O,4-dimethyl,5-hydroxy L-tyrosyl-[SfmC peptidyl-carrier-protein] + diphosphate + AMP in the CCO-CYTOSOL. no name ENZRXN-23892, encoded by PROQFM164_S02g003270 or LCP9604111_2692.

reductive acetyl coenzyme A pathway I (homoacetogenic bacteria)
- formate + a tetrahydrofolate + ATP => phosphate + an N10-formyl-tetrahydrofolate + ADP in the CCO-CYTOSOL. no name ENZRXN-8882, encoded by PROQFM164_S02g002106.

glutarate degradation
- oxygen + (S)-2-hydroxyglutarate => 2-oxoglutarate + hydrogen peroxide in the CCO-CYTOSOL. no name ENZRXN0-6527, encoded by PROQFM164_S01g000276.

2-methylcitrate cycle I
- (2S,3S)-2-methylcitrate => cis-2-methylaconitate + H2O in the CCO-CYTOSOL. no name ENZRXN0-1501, encoded by LCP9604111_6940.

protein ubiquitination
- ATP + a [ubiquitin] C-terminal glycine + an [E1 ubiquitin-activating enzyme]-L-cysteine => diphosphate + an S-ubiquitinyl-[E1 ubiquitin-activating enzyme]-L-cysteine + AMP in the CCO-CYTOSOL. no name ENZRXN66-4492, encoded by ubaA.
- an [E2 ubiquitin-conjugating enzyme]-L-cysteine + an S-ubiquitinyl-[E1 ubiquitin-activating enzyme]-L-cysteine => an [E1 ubiquitin-activating enzyme]-L-cysteine + an S-ubiquitinyl-[E2 ubiquitin-conjugating enzyme]-L-cysteine in the CCO-CYTOSOL. no name ENZRXN-19398, encoded by LCP9604111_6859.

penicillin G and penicillin V biosynthesis
- H2O + isopenicillin N => L-2-aminoadipate + 6-aminopenicillanate in the CCO-CYTOSOL. no name ENZRXN-24242, encoded by PROQFM164_S02g000676.
- 6-aminopenicillanate + phenylacetyl-CoA => H+ + penicillin G + CoA in the CCO-CYTOSOL. no name ENZRXN-24243, encoded by PROQFM164_S02g000676.

holomycin biosynthesis
- oxygen + dithioholothin => hydrogen peroxide + holothin in the CCO-CYTOSOL. no name ENZRXN-24029, encoded by PROQFM164_S01g001196.
- dithioholomycin + oxygen => hydrogen peroxide + holomycin in the CCO-CYTOSOL. no name ENZRXN-24028, encoded by PROQFM164_S01g001196.

diphthamide biosynthesis I (archaea)
- ATP + a diphthine-[translation elongation factor 2] + ammonium => AMP + H+ + a diphthamide-[translation elongation factor 2] + diphosphate in the CCO-CYTOSOL. no name ENZRXN-21203, encoded by PROQFM164_S03g000393.
- an L-histidine-[translation elongation factor 2] + S-adenosyl-L-methionine => H+ + S-methyl-5'-thioadenosine + a 2-[(3S)-3-amino-3-carboxypropyl]-L-histidine-[translation elongation factor 2] in the CCO-CYTOSOL. no name ENZRXN-17715, encoded by (dph3) and (LCP9604111_3101) and (dph1).

Glyoxylate and dicarboxylate metabolism
- L-tartrate + NAD+ <=> 2-hydroxy-3-oxosuccinate + H+ + NADH in the CCO-CYTOSOL. no name ENZRXN-13783, encoded by PROQFM164_S01g001321 or LCP9604111_6176 or PROQFM164_S01g001319.
- NADPH + H+ + glyoxylate => NADP+ + glycolate in the CCO-CYTOSOL. no name ENZRXN0-284, encoded by LCP9604111_3555.

dehydro-D-arabinono-1,4-lactone biosynthesis
- NAD+ + no name D-arabinofuranose => D-arabinono-1,4-lactone + H+ + NADH in the CCO-CYTOSOL. no name ENZRXN3O-51, encoded by LCP9604111_725.
- oxygen + D-arabinono-1,4-lactone => dehydro-D-arabinono-1,4-lactone + hydrogen peroxide in the CCO-CYTOSOL. no name ENZRXN3O-1478, encoded by LCP9604111_4024.

L-carnitine biosynthesis
- N6,N6,N6-trimethyl-L-lysine + 2-oxoglutarate + oxygen => succinate + CO2 + 3-hydroxy-N6,N6,N6-trimethyl-L-lysine in the CCO-CYTOSOL. no name ENZRXN66-2691, encoded by PROQFM164_S03g001822.

melibiose degradation
- H2O + melibiose => D-galactopyranose + D-glucopyranose in the CCO-CYTOSOL. alpha-D-galactoside galactohydrolase, encoded by PROQFM164_S02g001526.

oleate beta-oxidation (thioesterase-dependent, yeast)
- (2E,5Z)-tetradecenoyl-CoA => 3-trans,5-cis-tetradecadienoyl-CoA in the CCO-CYTOSOL. no name ENOYL-COA-DELTA-ISOM-ENZRXN, encoded by PROQFM164_S06g000420.

methylsalicylate degradation
- 2 H+ + NADH + oxygen + 4-methylsalicylate => NAD+ + H2O + 4-methylcatechol + CO2 in the CCO-CYTOSOL. 4-methylsalicylate hydroxylase, encoded by PROQFM164_S02g001904.
- NADH + oxygen + 5-methylsalicylate + 2 H+ => H2O + 4-methylcatechol + NAD+ + CO2 in the CCO-CYTOSOL. 5-methylsalicylate hydroxylase, encoded by PROQFM164_S02g001904.

toxoflavin biosynthesis
- NADPH + H+ + 5-amino-6-(5-phospho-D-ribosylamino)uracil => 5-amino-6-(5-phospho-D-ribitylamino)uracil + NADP+ in the CCO-CYTOSOL. no name ENZRXN-21197, encoded by LCP9604111_3137.

L-isoleucine degradation II
- NADH + H+ + 2-methylbutanal => NAD+ + 2-methylbutanol in the CCO-CYTOSOL. no name ENZRXN3O-4113, encoded by PROQFM164_S02g001891.

rutin degradation
- oxygen + quercetin => carbon monoxide + 2-protocatechuoylphloroglucinolcarboxylate in the CCO-CYTOSOL. no name ENZRXN-7864, encoded by LCP9604111_8474.

superpathway of pyrimidine deoxyribonucleotides de novo biosynthesis (E. coli)
- a reduced NrdH glutaredoxin-like protein + UDP => dUDP + H2O + an oxidized NrdH glutaredoxin-like protein in the CCO-CYTOSOL. no name ENZRXN-14791, encoded by LCP9604111_1460.

Styrene degradation
- 3-hydroxyphenylacetate + NAD(P)H + oxygen + H+ => NAD(P)+ + H2O + homogentisate in the CCO-CYTOSOL. no name _1.14.13.63-RXN, encoded by PROQFM164_S02g000174.

2,4-dichlorophenoxyacetate degradation
- oxygen + 2,4-dichlorophenoxyacetate + 2-oxoglutarate => glyoxylate + succinate + 2,4-dichlorophenol + CO2 in the CCO-CYTOSOL. 2,4-dichlorophenoxyacetate alpha-ketoglutarate dioxygenase, encoded by LCP9604111_937 or PROQFM164_S05g000680.

nitric oxide biosynthesis II (mammals)
- 2 L-arginine + 4 oxygen + 3 NADPH + H+ => 3 NADP+ + 4 H2O + 2 nitric oxide + 2 L-citrulline in the CCO-CYTOSOL. no name ENZRXN-19394, encoded by PROQFM164_S02g002278.

L-leucine degradation III
- 3-methylbutanol + NAD(P)+ <=> NAD(P)H + 3-methylbutanal + H+ in the CCO-CYTOSOL. no name ENZRXN-21880, encoded by PROQFM164_S01g001493 or LCP9604111_6012.
- NAD+ + 3-methylbutanol <=> NADH + H+ + 3-methylbutanal in the CCO-CYTOSOL. no name ENZRXN-12303, encoded by PROQFM164_S02g001891.

methylglyoxal degradation V
- 2 an oxidized c-type cytochrome + (S)-lactate => 2 H+ + 2 a reduced c-type cytochrome + pyruvate in the CCO-CYTOSOL. no name ENZRXN-13768, encoded by LCP9604111_2472.

cardiolipin biosynthesis II
- a CDP-diacylglycerol + an L-1-phosphatidyl-sn-glycerol => a cardiolipin + CMP + H+ in the CCO-CYTOSOL. no name ENZRXN-22856, encoded by PROQFM164_S06g000438.

diphthamide biosynthesis II (eukaryotes)
- 4 S-adenosyl-L-methionine + a 2-[(3S)-3-amino-3-carboxypropyl]-L-histidine-[translation elongation factor 2] => a diphthine methyl ester-[translation elongation factor 2] + 4 S-adenosyl-L-homocysteine + 3 H+ in the CCO-CYTOSOL. no name ENZRXN-23050, encoded by PROQFM164_S03g001534.

cholesterol biosynthesis III (via desmosterol)
- 5alpha-cholesta-7,24-dien-3beta-ol + 2 H+ + oxygen + 2 a ferrocytochrome b5 => 2 a ferricytochrome b5 + 2 H2O + 7-dehydrodesmosterol in the CCO-CYTOSOL. no name ENZRXN-18639, encoded by PROQFM164_S04g000835.

Glycolysis / Gluconeogenesis
- NADP+ + ethanol <=> H+ + NADPH + acetaldehyde in the CCO-CYTOSOL. no name RXN-12484, encoded by PROQFM164_S01g002266 or LCP9604111_8876.
- alpha-D-glucose 6-phosphate <=> beta-D-glucose 6-phosphate in the CCO-CYTOSOL. no name ENZRXN-17852, encoded by LCP9604111_8581 or LCP9604111_4957.

fatty acid alpha-oxidation I
- dodecanal + H2O + NAD+ <=> NADH + laurate + 2 H+ in the CCO-CYTOSOL. no name ENZRXN-23855, encoded by PROQFM164_S01g001147.
- H2O + decanal + NAD+ <=> decanoate + NADH + 2 H+ in the CCO-CYTOSOL. no name ENZRXN-23854, encoded by PROQFM164_S01g001147.

adenine and adenosine salvage III
- 5-phospho-alpha-D-ribose 1-diphosphate + hypoxanthine => diphosphate + IMP in the CCO-CYTOSOL. no name ENZRXN-3182, encoded by LCP9604111_3156.

salidroside biosynthesis
- H+ + NADH + (4-hydroxyphenyl)acetaldehyde => NAD+ + 4-tyrosol in the CCO-CYTOSOL. no name ENZRXN-21754, encoded by PROQFM164_S02g001891 or LCP9604111_8960.

pyruvate fermentation to ethanol II
- pyruvate + H+ => acetaldehyde + CO2 in the CCO-CYTOSOL. no name ENZRXN-9361, encoded by LCP9604111_7769.

ferrichrome A biosynthesis
- N5-hydroxy-L-ornithine + 3-methylglutaconyl-CoA => CoA + methylglutaconyl hydroxy ornithine in the CCO-CYTOSOL. hydroxy ornithine acylase, encoded by PROQFM164_S01g001504 or LCP9604111_8611.

nitrate reduction IX (dissimilatory)
- sn-glycerol 3-phosphate [CCO-CYTOSOL] + a menaquinone [CCO-PM-BAC-NEG] => a menaquinol [CCO-PM-BAC-NEG] + glycerone phosphate [CCO-CYTOSOL]. no name ENZRXN0-7868, encoded by PROQFM164_S02g000175.

9-cis, 11-trans-octadecadienoyl-CoA degradation (isomerase-dependent, yeast)
- 3-cis, 5-trans-dodecadienoyl-CoA => 2-trans, 5-trans-dodecadienoyl-CoA in the CCO-CYTOSOL. no name ENZRXN-22033, encoded by PROQFM164_S06g000420.
- 3-trans-decenoyl-CoA => trans-dec-2-enoyl-CoA in the CCO-CYTOSOL. no name ENZRXN-22037, encoded by PROQFM164_S06g000420.

oxalate degradation VI
- ATP + oxalate + CoA => diphosphate + AMP + oxalyl-CoA in the CCO-CYTOSOL. no name OXALATE--COA-LIGASE-RXN, encoded by PROQFM164_S04g000004.

chitin degradation I (archaea)
- N-acetyl-D-glucosamine + H2O <=> D-glucosamine + acetate in the CCO-CYTOSOL. no name ENZRXN-19441, encoded by LCP9604111_1066.

beta-alanine biosynthesis II
- propanoate + ATP + CoA => diphosphate + propanoyl-CoA + AMP in the CCO-CYTOSOL. no name ENZRXN0-1507, encoded by PROQFM164_S01g000760.

L-tryptophan degradation VIII (to tryptophol)
- NADH + indole acetaldehyde + H+ => indole-3-ethanol + NAD+ in the CCO-CYTOSOL. no name ENZRXN3O-240, encoded by PROQFM164_S02g001891 or LCP9604111_8960.

gramicidin S biosynthesis
- L-valine + D-phenylalanyl-[gramicidin-S synthetase] + L-leucine + 4 ATP + L-proline + L-ornithine => 4 diphosphate + 4 H+ + D-phenylalanyl-L-prolyl-L-valyl-L-ornithyl-L-leucyl-[NRPS-pcp] + 4 AMP in the CCO-CYTOSOL. no name ENZRXN-15287, encoded by PROQFM164_S01g002440.
- 2 D-phenylalanyl-L-prolyl-L-valyl-L-ornithyl-L-leucyl-[NRPS-pcp] => gramicidin S + 2 a gramicidin-S synthetase + 2 H+ in the CCO-CYTOSOL. no name ENZRXN-15288, encoded by PROQFM164_S01g002440.

methylglyoxal degradation VI
- NAD+ + H2O + (R)-lactaldehyde => NADH + 2 H+ + (R)-lactate in the CCO-CYTOSOL. no name LACTALDEHYDE-OXI-RXN, encoded by LCP9604111_1493 or PROQFM164_S02g001683 or LCP9604111_1282 or PROQFM164_S03g000469 or PROQFM164_S03g000997 or LCP9604111_3889.
- (R)-lactate + 2 an oxidized c-type cytochrome => pyruvate + 2 a reduced c-type cytochrome + 2 H+ in the CCO-CYTOSOL. no name ENZRXN-13733, encoded by PROQFM164_S01g003006 or PROQFM164_S01g003578 or PROQFM164_S02g002042.

L-homoserine biosynthesis
- NAD(P)H + H+ + L-aspartate-semialdehyde => L-homoserine + NAD(P)+ in the CCO-CYTOSOL. no name HOMOSERDEHYDROGI-ENZRXN, encoded by LCP9604111_7800.

curcumin degradation
- curcumin + NADPH + H+ => dihydrocurcumin + NADP+ in the CCO-CYTOSOL. no name ENZRXN0-7454, encoded by LCP9604111_2282 or PROQFM164_S02g002121 or LCP9604111_3979.
- NADPH + dihydrocurcumin + H+ => NADP+ + tetrahydrocurcumin in the CCO-CYTOSOL. no name ENZRXN0-7455, encoded by LCP9604111_2282 or PROQFM164_S02g002121 or LCP9604111_3979.

arabidopyrone biosynthesis
- oxygen + caffealdehyde => H+ + (2E,4Z,6E)-5-formyl-2-hydroxy-8-oxoocta-2,4,6-trienoate in the CCO-CYTOSOL. no name ENZRXN-23988, encoded by LCP9604111_4451.
- oxygen + caffealdehyde => (2E,4Z,5E)-2-hydroxy-7-oxo-(2-oxoethylidene)hepta-2,5-dienoate + H+ in the CCO-CYTOSOL. no name ENZRXN-23987, encoded by LCP9604111_4451.

phospholipases
- H2O + a phosphatidylcholine => choline + H+ + a 1,2-diacyl-sn-glycerol 3-phosphate in the CCO-CYTOSOL. no name ENZRXN-1790, encoded by PROQFM164_S02g002538.

plasmalogen degradation
- H2O + a 1-O-(alk-1-enyl)-sn-glycero-3-phosphoethanolamine => a 1-O-(alk-1-enyl)-sn-3-phosphoglycerol + ethanolamine + H+ in the CCO-CYTOSOL. no name ENZRXN-24844, encoded by LCP9604111_9518.
- H2O + a 1-(1-alkenyl)-sn-glycero-3-phosphocholine => choline + a 1-O-(alk-1-enyl)-sn-3-phosphoglycerol + H+ in the CCO-CYTOSOL. no name ENZRXN-24845, encoded by LCP9604111_9518.

geodin biosynthesis
- a reduced electron acceptor + oxygen + 2 H+ + dihydrogeodin => geodin + 2 H2O + an oxidized electron acceptor in the CCO-CYTOSOL. no name ENZRXN-20646, encoded by PROQFM164_S01g002700.

cis-vaccenate biosynthesis
- H+ + NADH + a (2-trans-11-cis)-vaccen-2-enoyl-[acp] => a cis-vaccenoyl-[acp] + NAD+ in the CCO-CYTOSOL. no name ENZRXN0-7706, encoded by LCP9604111_6065.

D-arabitol degradation
- D-arabitol + NAD+ => NADH + H+ + D-xylulose in the CCO-CYTOSOL. no name ENZRXN-12853, encoded by LCP9604111_1308.
- D-xylulose + ATP => H+ + ADP + D-xylulose 5-phosphate in the CCO-CYTOSOL. no name ENZRXN-12844, encoded by LCP9604111_7445.

pyrimidine deoxyribonucleotides biosynthesis from CTP
- H+ + H2O + dCMP => ammonium + dUMP in the CCO-CYTOSOL. no name ENZRXN3O-1203, encoded by LCP9604111_7316.

gamma-glutamyl cycle
- ATP + 5-oxo-L-proline + 2 H2O => phosphate + L-glutamate + ADP + H+ in the CCO-CYTOSOL. no name ENZRXN-10245, encoded by PROQFM164_S01g000717 or PROQFM164_S01g001151 or LCP9604111_5173.
- H2O + L-cysteinyl-glycine => glycine + L-cysteine in the CCO-CYTOSOL. no name ENZRXN0-7631, encoded by LCP9604111_6896.

catechol degradation to beta-ketoadipate
- oxygen + catechol => 2 H+ + cis,cis-muconate in the CCO-CYTOSOL. no name ENZRXN-16125, encoded by PROQFM164_S03g000096.

pyrimidine deoxyribonucleotide phosphorylation
- ATP + dCMP => ADP + dCDP in the CCO-CYTOSOL. no name ENZRXN-21269, encoded by ura6.

UMP biosynthesis III
- (S)-dihydroorotate + NAD+ => orotate + H+ + NADH in the CCO-CYTOSOL. no name ENZRXN8J2-1849, encoded by PROQFM164_S01g001327.

fructose 2,6-bisphosphate biosynthesis
- ATP + beta-D-fructofuranose 6-phosphate => ADP + H+ + beta-D-fructose 2,6-bisphosphate in the CCO-CYTOSOL. no name ENZRXN66-768, encoded by PROQFM164_S04g000434.
- H2O + beta-D-fructose 2,6-bisphosphate => beta-D-fructofuranose 6-phosphate + phosphate in the CCO-CYTOSOL. no name ENZRXN66-178, encoded by PROQFM164_S01g002015.

inosine-5'-phosphate biosynthesis II
- CO2 + 5-amino-1-(5-phospho-beta-D-ribosyl)imidazole => 2 H+ + 5-amino-1-(5-phospho-D-ribosyl)imidazole-4-carboxylate in the CCO-CYTOSOL. no name ENZRXN66-155, encoded by LCP9604111_3530.

protein O-mannosylation I (yeast)
- a dolichyl phosphate + GDP-alpha-D-mannose => a dolichyl beta-D-mannosyl phosphate + GDP in the CCO-CYTOSOL. no name ENZRXN-7441, encoded by LCP9604111_2203.
- a dolichyl beta-D-mannosyl phosphate + a [protein]-(L-serine/L-threonine) <=> H+ + a dolichyl phosphate + a [protein]-O-D-mannosyl-(L-serine/L-threonine) in the CCO-CYTOSOL. no name _2.4.1.109-RXN, encoded by PROQFM164_S02g001040 or pmt1 or PROQFM164_S04g000484.

heme a biosynthesis
- (2E,6E)-farnesyl diphosphate + H2O + heme b <=> diphosphate + heme o in the CCO-CYTOSOL. heme o biosynthesis, encoded by PROQFM164_S01g000461.

NAD/NADH phosphorylation and dephosphorylation
- ATP + NADH => NADPH + ADP + H+ in the CCO-CYTOSOL. no name ENZRXN3O-11309, encoded by LCP9604111_2269 or LCP9604111_423.

L-methionine biosynthesis III
- acetyl-CoA + L-homoserine => CoA + O-acetyl-L-homoserine in the CCO-CYTOSOL. no name ENZRXN-9623, encoded by PROQFM164_S10g000014 or met2.
- hydrogen sulfide + O-acetyl-L-homoserine => H+ + L-homocysteine + acetate in the CCO-CYTOSOL. no name ENZRXN-9546, encoded by PROQFM164_S02g002966 or LCP9604111_7472.

stipitatate biosynthesis
- 2-oxoglutarate + (2R,6Z)-2-hydroxy-6-(hydroxymethylidene)-2,5-dimethylcyclohex-4-ene-1,3-dione + oxygen => CO2 + H2O + stipitaldehyde + succinate in the CCO-CYTOSOL. no name ENZRXN-23995, encoded by PROQFM164_S02g001951 or PROQFM164_S04g001023.
- H+ + NADPH + oxygen + stipitaldehyde => H2O + 1,6,8-trihydroxy-1H,3H-cyclohepta[c]furan-5-one + NADP+ in the CCO-CYTOSOL. no name ENZRXN-23996, encoded by PROQFM164_S01g001773.

fatty acid alpha-oxidation III
- H2O + an odd numbered straight chain 2,3,4-saturated fatty aldehyde + NAD+ => an odd numbered straight chain 2,3,4-saturated fatty acid + 2 H+ + NADH in the CCO-CYTOSOL. fatty aldehyde dehydrogenase, encoded by PROQFM164_S01g001147 or LCP9604111_2517.
- ATP + an odd numbered straight chain 2,3,4-saturated fatty acid + CoA => AMP + diphosphate + an odd numbered straight chain 2,3,4-saturated fatty acyl CoA in the CCO-CYTOSOL. straight chain fatty acyl-CoA ligase, encoded by faa4.

L-phenylalanine degradation III
- H+ + phenylacetaldehyde + NADH => 2-phenylethanol + NAD+ in the CCO-CYTOSOL. no name ENZRXN3O-183, encoded by PROQFM164_S02g001891 or LCP9604111_8960.

isopenicillin N biosynthesis
- L-cysteine + 3 ATP + H2O + L-2-aminoadipate + L-valine => 3 AMP + 3 H+ + 3 diphosphate + N-[(5S)-5-amino-5-carboxypentanoyl]-L-cysteinyl-D-valine in the CCO-CYTOSOL. no name ENZRXN-14188, encoded by PROQFM164_S01g001502 or PROQFM164_S01g003517 or PROQFM164_S02g000480 or LCP9604111_8610 or PROQFM164_S02g002669 or PROQFM164_S02g002671 or LCP9604111_8162 or LCP9604111_8161.

icosapentaenoate biosynthesis VI (fungi)
- 2 a ferrocytochrome b5 + 2 H+ + oxygen + a [glycerolipid]-arachidonate => 2 H2O + 2 a ferricytochrome b5 + a [glycerolipid]-icosapentaenoate in the CCO-CYTOSOL. arachidonate Delta17 desaturase, encoded by LCP9604111_8795.

dechlorogriseofulvin biosynthesis
- dechloro-dehydrogriseofulvin + H+ + NADPH => dechlorogriseofulvin + NADP+ in the CCO-CYTOSOL. dechloro-dehydrogriseofulvin dehydrogenase, encoded by PROQFM164_S05g000085 or PROQFM164_S12g000049.
- oxygen + NADPH + H+ + griseophenone C => NADP+ + 2 H2O + desmethyl-dehydro-dechlorogriseofulvin in the CCO-CYTOSOL. desmethyl-dehydro-dechlorogriseofulvin synthase, encoded by PROQFM164_S02g001241 or LCP9604111_5983 or PROQFM164_S06g000369.

fatty acid beta-oxidation V (unsaturated, odd number, di-isomerase-dependent)
- a trans2,cis-5-dienoyl-CoA => a trans3,cis-5-dienoyl-CoA in the CCO-CYTOSOL. no name ENZRXN66-19018, encoded by PROQFM164_S06g000420.

putrescine degradation III
- N-acetylputrescine + H2O + oxygen => 4-acetamidobutanal + hydrogen peroxide + ammonium in the CCO-CYTOSOL. no name ENZRXN-36, encoded by PROQFM164_S02g000338.

Novobiocin biosynthesis
- oxygen + 3-dimethylallyl-4-hydroxyphenylpyruvate => 3-dimethylallyl-4-hydroxymandelate + CO2 in the CCO-CYTOSOL. no name ENZRXN-21871, encoded by LCP9604111_8024 or LCP9604111_1544 or LCP9604111_2346 or LCP9604111_2592.
- oxygen + 3-dimethylallyl-4-hydroxymandelate => CO2 + H2O + 3-dimethylallyl-4-hydroxybenzoate in the CCO-CYTOSOL. no name ENZRXN-21872, encoded by LCP9604111_8024 or LCP9604111_1544 or LCP9604111_2346 or LCP9604111_2592.

nitroglycerin degradation
- nitroglycerin + NAD(P)H => 1,2-dinitroglycerol + nitrite + NAD(P)+ in the CCO-CYTOSOL. no name ENZRXN-22462, encoded by LCP9604111_4179.
- NAD(P)H + nitroglycerin => 1,3-dinitroglycerol + nitrite + NAD(P)+ in the CCO-CYTOSOL. no name ENZRXN-3323, encoded by LCP9604111_4179.

heme b biosynthesis II (anaerobic)
- uroporphyrinogen-III + 4 H+ => coproporphyrinogen III + 4 CO2 in the CCO-CYTOSOL. no name ENZRXN-12205, encoded by LCP9604111_9630.

L-phenylalanine degradation IV (mammalian, via side chain)
- 2-phenylethylamine + oxygen + H2O => hydrogen peroxide + phenylacetaldehyde + ammonium in the CCO-CYTOSOL. phenylethylamine oxidase, encoded by PROQFM164_S02g000338.

arachidonate metabolites biosynthesis
- NAD(P)+ + (5Z)-(15S)-11-alpha-hydroxy-9,15-dioxoprostanoate <=> 15-dehydro-prostaglandin E2 + NAD(P)H + H+ in the CCO-CYTOSOL. no name _15-OXOPROSTAGLANDIN-13-REDUCTASE-RXN, encoded by LCP9604111_2282 or PROQFM164_S02g002121.

4-nitrophenol degradation II
- 2-hydroxy-1,4-benzoquinone + NADH + 2 H+ => hydroxyquinol + NAD+ in the CCO-CYTOSOL. no name ENZRXN-18466, encoded by pst2.

formaldehyde assimilation I (serine pathway)
- (S)-malyl-CoA <=> acetyl-CoA + glyoxylate in the CCO-CYTOSOL. no name ENZRXN-18765, encoded by PROQFM164_S07g000292.
- H+ + hydroxypyruvate + NAD(P)H => NAD(P)+ + D-glycerate in the CCO-CYTOSOL. no name ENZRXN-3901, encoded by LCP9604111_3555.

L-cysteine biosynthesis I
- L-serine + acetyl-CoA => CoA + O-acetyl-L-serine in the CCO-CYTOSOL. no name ENZRXN-1644, encoded by LCP9604111_5412.
- hydrogen sulfide + O-acetyl-L-serine => H+ + L-cysteine + acetate in the CCO-CYTOSOL. no name ENZRXN-21723, encoded by PROQFM164_S01g000553 or LCP9604111_6522 or LCP9604111_7872.

Thiamine metabolism
- H2O + thiamine diphosphate <=> H+ + thiamine phosphate + phosphate in the CCO-CYTOSOL. no name ENZRXN0-4981, encoded by LCP9604111_1590.

alpha-tocopherol degradation
- alpha-tocopherol + oxygen + NADPH + H+ => NADP+ + 13'-hydroxy-alpha-tocopherol + H2O in the CCO-CYTOSOL. no name ENZRXN-17232, encoded by LCP9604111_665 or LCP9604111_6044 or PROQFM164_S04g000967.

4-hydroxyphenylacetate degradation
- H2O + succinate semialdehyde + NADP+ => 2 H+ + NADPH + succinate in the CCO-CYTOSOL. no name ENZRXN-12468, encoded by PROQFM164_S03g000143.
- H2O + NAD+ + 2-hydroxy-5-carboxymethylmuconate semialdehyde => 2 H+ + NADH + 5-carboxymethyl-2-hydroxymuconate in the CCO-CYTOSOL. no name ENZRXN-3004, encoded by LCP9604111_8836.

D-galactose degradation II
- H2O + D-galactono-1,4-lactone => H+ + D-galactonate in the CCO-CYTOSOL. D-galactono-1,4-lactonase, encoded by PROQFM164_S01g001167 or LCP9604111_5996.

D-galactose degradation IV
- L-xylo-3-hexulose + NADPH + H+ <=> NADP+ + D-sorbitol in the CCO-CYTOSOL. no name ENZRXN-22829, encoded by LCP9604111_4857.

mitochondrial L-carnitine shuttle
- palmitoyl-CoA + L-carnitine => L-palmitoylcarnitine + CoA in the CCO-CYTOSOL. no name ENZRXN66-386, encoded by PROQFM164_S01g002308 or PROQFM164_S01g002309 or PROQFM164_S01g002310 or LCP9604111_8147.
- L-carnitine [CCO-MIT-LUM] + an O-acyl-L-carnitine [CCO-MIT-IMEM] => an O-acyl-L-carnitine [CCO-MIT-LUM] + L-carnitine [CCO-MIT-IMEM]. Transport of L-carnitine and O-acyl-L-carnitine, encoded by LCP9604111_5196.

L-cysteine biosynthesis III (from L-homocysteine)
- L-homocysteine + L-serine => H2O + L-cystathionine in the CCO-CYTOSOL. no name ENZRXN66-2502, encoded by PROQFM164_S01g000741 or LCP9604111_6522.
- L-cystathionine => H+ + L-cysteine + (2Z)-2-aminobut-2-enoate in the CCO-CYTOSOL. no name ENZRXN-8804, encoded by LCP9604111_651.

icosapentaenoate biosynthesis I (lower eukaryotes)
- a reduced electron acceptor + (2E,8Z,11Z,14Z,17Z)-icosa-2,8,11,14,17-pentaenoyl-CoA => an oxidized electron acceptor + (8Z,11Z,14Z,17Z)-icosa-8,11,14,17-tetraenoyl-CoA in the CCO-CYTOSOL. no name RXN-16022, encoded by PROQFM164_S05g000427.
- 3-oxo-icosatetraenoyl-CoA + NAD(P)H + H+ => NAD(P)+ + (8Z,11Z,14Z,17Z)-3-hydroxy-icosa-8,11,14,17-tetraenoyl-CoA in the CCO-CYTOSOL. no name RXN-16020, encoded by LCP9604111_1397.

L-cysteine degradation I
- oxygen + L-cysteine => H+ + 3-sulfinoalanine in the CCO-CYTOSOL. no name ENZRXN66-1041, encoded by LCP9604111_9734.

pyruvate fermentation to butanoate
- (S)-3-hydroxybutanoyl-CoA + NAD+ <=> acetoacetyl-CoA + H+ + NADH in the CCO-CYTOSOL. no name ENZRXN-14680, encoded by LCP9604111_8329.
- (S)-3-hydroxybutanoyl-CoA <=> crotonyl-CoA + H2O in the CCO-CYTOSOL. (S)-3-hydroxybutanoyl-CoA dehydrogenase, encoded by echA.

dissimilatory sulfate reduction I (to hydrogen sufide))
- H+ + sulfate + ATP <=> adenosine 5'-phosphosulfate + diphosphate in the CCO-CYTOSOL. no name ENZRXN-13108, encoded by sC.

caffeine degradation V (bacteria, via trimethylurate)
- 1,3,7-trimethylurate + oxygen + NADH + H+ => 1,3,7-trimethyl-5-hydroxyisourate + NAD+ + H2O in the CCO-CYTOSOL. trimethylurate monooxygenase, encoded by PROQFM164_S04g000247.

oleate beta-oxidation (isomerase-dependent, yeast)
- 3-cis-dodecenoyl-CoA <=> trans-dodec-2-enoyl-CoA in the CCO-CYTOSOL. no name ENZRXN-21826, encoded by PROQFM164_S06g000420.

L-fucose degradation II
- L-fuconate <=> 2-dehydro-3-deoxy-L-fuconate + H2O in the CCO-CYTOSOL. no name L-FUCONATE-HYDRATASE-RXN, encoded by PROQFM164_S01g001561.